EMBL GEMs Caballeronia glathei DSM 50014: Methionine Metabolism
Organism: Caballeronia glathei DSM 50014
14 reactions and 17 genes.
The model file names no subsystems; reactions are grouped by the subsystem or pathway that their identifiers have in BiGG, VMH, KEGG or MetaCyc, so a group may be only a fragment of its pathway.

1. Adenosylhomocysteinase (AHCi), EC 3.3.1.1
   S-Adenosyl-L-homocysteine + H2O ⇌ Adenosine + L-Homocysteine  (cytosol)
   Genes: WP_035924986.1

2. Methionine synthase (METS), EC 2.1.1.13
   5-Methyltetrahydrofolate + L-Homocysteine → H+ + L-Methionine + 5,6,7,8-Tetrahydrofolate  (cytosol)
   Genes: WP_035936846.1 or WP_075584110.1

3. Methionine adenosyltransferase (METAT), EC 2.5.1.6
   ATP + H2O + L-Methionine → S-Adenosyl-L-methionine + Phosphate + Diphosphate  (cytosol)
   Genes: WP_035933588.1

4. Methionine oxidation (spontaneous) (METOX1s)
   Hydrogen peroxide + L-Methionine → H2O + L-Methionine Sulfoxide  (cytosol)
   Genes: none (spontaneous)

5. L-methionine-S-oxide reductase (METSOXR1), EC 1.8.4.14
   L-Methionine Sulfoxide + Reduced thioredoxin → H2O + L-Methionine + Oxidized thioredoxin  (cytosol)
   Genes: WP_035934341.1 or WP_035941015.1 or (WP_008349330.1 and WP_035941015.1) or (WP_035926431.1 and WP_035941015.1) or (WP_035941007.1 and WP_035941015.1)

6. Methionine oxidation 2 (spontaneous) (METOX2s)
   Hydrogen peroxide + L-Methionine → H2O + L-methionine-R-sulfoxide  (cytosol)
   Genes: none (spontaneous)

7. L-methionine-R-sulfoxide reductase (METSOXR2), EC 1.8.4.14
   L-methionine-R-sulfoxide + Reduced thioredoxin → H2O + L-Methionine + Oxidized thioredoxin  (cytosol)
   Genes: WP_035937144.1 or WP_035941015.1 or (WP_008349330.1 and WP_035933364.1) or (WP_035926431.1 and WP_035933364.1) or (WP_035933364.1 and WP_035941007.1)

8. METS (METS_1), EC 2.1.1.13
   5-Methyltetrahydrofolate + L-Homocysteine → L-Methionine + 5,6,7,8-Tetrahydrofolate  (cytosol)
   Genes: WP_035936846.1 or WP_075584110.1

9. S-adenosylhomocysteine nucleosidase (AHCYSNS), EC 3.2.2.9
   S-Adenosyl-L-homocysteine + H2O → Adenine + S-Ribosyl-L-homocysteine  (cytosol)
   Genes: WP_035925198.1

10. Cystathionine b-lyase (CYSTL), EC 4.4.1.8
   L-Cystathionine + H2O → L-Homocysteine + Ammonium + Pyruvate  (cytosol)
   Genes: WP_035924570.1 or WP_035930392.1

11. Homoserine O trans acetylase (HSERTA), EC 2.3.1.31
   Acetyl-CoA + L-Homoserine ⇌ Coenzyme A + O Acetyl L homoserine  (cytosol)
   Genes: WP_035924570.1 or WP_035935369.1 or (WP_035933623.1 and WP_035933625.1)

12. O acetylhomoserine  thiol  lyase (AHSERL2), EC 2.5.1.49
   Hydrogen sulfide + O Acetyl L homoserine → Acetate + H+ + L-Homocysteine  (cytosol)
   Genes: WP_035924570.1

13. Homoserine O-succinyltransferase (HSST), EC 2.3.1.46
   L-Homoserine + Succinyl-CoA → Coenzyme A + O-Succinyl-L-homoserine  (cytosol)

14. O-succinylhomoserine lyase (H2S) (SHSL2r), EC 2.5.1.48
   Hydrogen sulfide + O-Succinyl-L-homoserine → H+ + L-Homocysteine + Succinate  (cytosol)
   Genes: WP_035924570.1